Propanoate metabolism - Neisseria cinerea
KEGG pathway ncz00640
Organism: Neisseria cinerea (Prokaryotes > Bacteria > Betaproteobacteria > Neisseria)
Derived from the reference map by orthology, which does not show that the pathway is active here.
Class: Metabolism > Carbohydrate metabolism

Reactions:
- (Z)-But-2-ene-1,2,3-tricarboxylate <=> (2S,3R)-3-Hydroxybutane-1,2,3-tricarboxylate. (2S,3R)-3-Hydroxybutane-1,2,3-tricarboxylate <=> (Z)-But-2-ene-1,2,3-tricarboxylate + H2O (R04425, EC 4.2.1.99). Catalysed by aconitate hydratase 2 / 2-methylisocitrate dehydratase: acnB (NCTC10294_01037).
- Propanoyl phosphate <=> Propanoyl-CoA. Propanoyl-CoA + Orthophosphate <=> Propanoyl phosphate + CoA (R00921, EC 2.3.1.8). Catalysed by phosphate acetyltransferase: pta (NCTC10294_00279).
- Enzyme N6-(dihydrolipoyl)lysine => Enzyme N6-(lipoyl)lysine. Enzyme N6-(dihydrolipoyl)lysine + NAD+ <=> Enzyme N6-(lipoyl)lysine + NADH + H+ (R07618, EC 1.8.1.4). Catalysed by dihydrolipoyl dehydrogenase: lpdA (NCTC10294_00609), lpd (NCTC10294_00858), pdhD (NCTC10294_00867).
- Propanoate <=> Propanoyl phosphate. ATP + Propanoate <=> ADP + Propanoyl phosphate (R01353, EC 2.7.2.1). Catalysed by acetate kinase: ackA (NCTC10294_00995).
- Acetyl-CoA => Malonyl-CoA. ATP + Acetyl-CoA + HCO3- <=> ADP + Orthophosphate + Malonyl-CoA (R00742, EC 6.4.1.2). Catalysed by acetyl-CoA carboxylase, biotin carboxylase subunit: accC (NCTC10294_01321); acetyl-CoA carboxylase carboxyl transferase subunit alpha: accA (NCTC10294_00754); acetyl-CoA carboxylase carboxyl transferase subunit beta: accD (NCTC10294_00312); acetyl-CoA carboxylase biotin carboxyl carrier protein: accB (NCTC10294_01319).
- Succinate <=> Succinyl-CoA. ATP + Succinate + CoA <=> ADP + Orthophosphate + Succinyl-CoA (R00405, EC 6.2.1.5). Catalysed by succinyl-CoA synthetase alpha subunit: sucD (NCTC10294_00855); succinyl-CoA synthetase beta subunit: sucC (NCTC10294_00856).
